# aggf1
Organism: Danio rerio

Receptors in cell-cell communication lists:
- itga5: listed by ConnectomeDB2025; inferred from the human pair; PMID 34551592
- itgb1a: listed by ConnectomeDB2025; inferred from the human pair; PMID 34551592